Thiamine biosynthesis in Nostoc PCC 7120 FACHB-418

Genome GCF_000009705.1 (Cyanobacteriota); 7 of 11 orthologous groups present.

- ThiC, 4-amino-2-methyl-5-hydroxymethylpyrimidine (HMP) synthase ThiC (COG0422; EC 4.1.99.17): PCC7120DELTA_RS06770 (WP_010995156.1, 457 aa)
  5-amino-1-(5-phospho-beta-D-ribosyl)imidazole + S-adenosyl-L-methionine = 4-amino-2-methyl-5-(phosphooxymethyl)pyrimidine + CO + 5'-deoxyadenosine + formate + L-methionine + 3 H(+)
- ThiD, Hydroxymethylpyrimidine/phosphomethylpyrimidine kinase (COG0351; EC 2.7.1.49;EC 2.7.4.7): PCC7120DELTA_RS19425 (WP_010997690.1, 281 aa)
  4-amino-5-hydroxymethyl-2-methylpyrimidine + ATP = 4-amino-2-methyl-5-(phosphooxymethyl)pyrimidine + ADP + H(+); 4-amino-2-methyl-5-(phosphooxymethyl)pyrimidine + ATP = 4-amino-2-methyl-5-(diphosphooxymethyl)pyrimidine + ADP
- ThiS, Sulfur carrier protein ThiS (COG2104): PCC7120DELTA_RS08550 (WP_010995516.1, 70 aa)
- ThiE, Thiamine monophosphate synthase (COG0352; EC 2.5.1.3): PCC7120DELTA_RS08545 (WP_044520895.1, 368 aa)
  (1) 2-[(2R,5Z)-2-carboxy-4-methylthiazol-5(2H)-ylidene]ethyl phosphate + 4-amino-2-methyl-5-(diphosphooxymethyl)pyrimidine + 2 H(+) = thiamine phosphate + CO2 + diphosphate. (2) 2-(2-carboxy-4-methylthiazol-5-yl)ethyl phosphate + 4-amino-2-methyl-5-(diphosphooxymethyl)pyrimidine + 2 H(+) = thiamine phosphate + CO2 + diphosphate. (3) 4-methyl-5-(2-phosphooxyethyl)-thiazole + 4-amino-2-methyl-5-(diphosphooxymethyl)pyrimidine + H(+) = thiamine phosphate + diphosphate
- ThiG, Thiazole synthase ThiGH, ThiG subunit (COG2022; EC 2.8.1.10): PCC7120DELTA_RS19315 (WP_010997669.1, 652 aa)
  [ThiS sulfur-carrier protein]-C-terminal-Gly-aminoethanethioate + 2-iminoacetate + 1-deoxy-D-xylulose 5-phosphate = [ThiS sulfur-carrier protein]-C-terminal Gly-Gly + 2-[(2R,5Z)-2-carboxy-4-methylthiazol-5(2H)-ylidene]ethyl phosphate + 2 H2O + H(+)
- ThiH, 2-iminoacetate synthase ThiH (COG1060; EC 4.1.99.19): PCC7120DELTA_RS19595 (WP_010997722.1, 339 aa), PCC7120DELTA_RS22370 (WP_010998268.1, 391 aa)
  L-tyrosine + S-adenosyl-L-methionine + NADPH = 2-iminoacetate + 4-methylphenol + 5'-deoxyadenosine + L-methionine + NADP(+)
- ThiL, Thiamine monophosphate kinase (COG0611; EC 2.7.4.16): PCC7120DELTA_RS26880 (WP_010999187.1, 332 aa)
  thiamine phosphate + ATP = thiamine diphosphate + ADP
Not found in this genome: ThiI (COG0301), ThiM (COG2145), ThiN (COG1564), ThiR (COG1992)
